Fatty acids biosynthesis in Nosocomiicoccus ampullae DSM 19163

Genome GCF_019357495.1 (Bacilli); 10 of 15 orthologous groups present.

- AccA, Acetyl-CoA carboxylase alpha subunit (COG0825; EC 6.4.1.2): KPF49_RS04875 (WP_183672721.1, 314 aa)
  hydrogencarbonate + acetyl-CoA + ATP = malonyl-CoA + ADP + phosphate + H(+)
- AccB, Biotin carboxyl carrier protein (COG0511): KPF49_RS03975 (WP_183674856.1, 143 aa), KPF49_RS07830 (WP_183672858.1, 148 aa)
- AccD, Acetyl-CoA carboxylase beta subunit (COG0777; EC 6.4.1.2): KPF49_RS04880 (WP_183672720.1, 280 aa)
  hydrogencarbonate + acetyl-CoA + ATP = malonyl-CoA + ADP + phosphate + H(+)
- FabD, Malonyl CoA-acyl carrier protein transacylase (COG0331; EC 2.3.1.39): KPF49_RS02665 (WP_183674216.1, 301 aa)
  holo-[ACP] + malonyl-CoA = malonyl-[ACP] + CoA
- FabH, 3-oxoacyl-[acyl-carrier-protein] synthase III (COG0332; EC 2.3.1.41;EC 2.3.1.180): KPF49_RS01910 (WP_183673506.1, 314 aa)
  a fatty acyl-[ACP] + malonyl-[ACP] + H(+) = a 3-oxoacyl-[ACP] + holo-[ACP] + CO2; malonyl-[ACP] + acetyl-CoA + H(+) = 3-oxobutanoyl-[ACP] + CO2 + CoA
- FabG, 3-oxoacyl-[acyl-carrier-protein] reductase (COG1028; EC 1.1.1.100): KPF49_RS00150 (WP_183672922.1, 244 aa), KPF49_RS02670 (WP_183674218.1, 245 aa), KPF49_RS03070 (WP_183674460.1, 227 aa), KPF49_RS05265 (WP_183672642.1, 295 aa)
  a (3R)-hydroxyacyl-[ACP] + NADP(+) = a 3-oxoacyl-[ACP] + NADPH + H(+)
- FabA, 3-hydroxymyristoyl/3-hydroxydecanoyl-[acyl carrier protein] dehydratase (COG0764; EC 4.2.1.59): KPF49_RS06570 (WP_183673941.1, 144 aa)
  a (3R)-hydroxyacyl-[ACP] = a (2E)-enoyl-[ACP] + H2O
- FabI, Enoyl-[acyl-carrier-protein] reductase (COG0623; EC 1.3.1.9): KPF49_RS01985 (WP_183673531.1, 255 aa)
  a 2,3-saturated acyl-[ACP] + NAD(+) = a (2E)-enoyl-[ACP] + NADH + H(+)
- FabB, 3-oxoacyl-[acyl-carrier-protein] synthase (COG0304; EC 2.3.1.41): KPF49_RS01915 (WP_183673508.1, 413 aa)
  a fatty acyl-[ACP] + malonyl-[ACP] + H(+) = a 3-oxoacyl-[ACP] + holo-[ACP] + CO2
- AcpP, Acyl carrier protein (COG0236): KPF49_RS02675 (WP_183674221.1, 78 aa)
Not found in this genome: AccC (COG0439), PaaJ (COG0183), FadB (COG1250), CaiD (COG1024), CaiA (COG1960)
